Pathway: C5-Branched dibasic acid metabolism - Gordonia terrae
KEGG pathway gta00660
Organism: Gordonia terrae (Prokaryotes > Bacteria > Actinomycetota > Gordonia)
The steps and any description are KEGG's general ones. This genome's genes are matched to them by orthology.
Class: Metabolism > Carbohydrate metabolism

Isoleucine biosynthesis, pyruvate => 2-oxobutanoate (module M00535, partly present)
1. Pyruvate => (R)-2-Methylmalate. Reaction R07399. No gene is listed for this step.
2. (R)-2-Methylmalate <=> 2-Methylmaleate. (R)-2-Methylmalate <=> 2-Methylmaleate + H2O (R03896, EC 4.2.1.35). Catalysed by 3-isopropylmalate/(R)-2-methylmalate dehydratase large subunit: BCM27_13120, BCM27_14675, BCM27_16560; 3-isopropylmalate/(R)-2-methylmalate dehydratase small subunit: BCM27_13115, BCM27_14680, BCM27_16555.
3. 2-Methylmaleate <=> D-erythro-3-Methylmalate. 2-Methylmaleate + H2O <=> D-erythro-3-Methylmalate (R03898, EC 4.2.1.35). Catalysed by 3-isopropylmalate/(R)-2-methylmalate dehydratase large subunit: BCM27_13120, BCM27_14675, BCM27_16560; 3-isopropylmalate/(R)-2-methylmalate dehydratase small subunit: BCM27_13115, BCM27_14680, BCM27_16555.
4. D-erythro-3-Methylmalate <=> 2-Oxobutanoate. 2-Oxobutanoate + CO2 + NADH + H+ <=> D-erythro-3-Methylmalate + NAD+ (R00994, EC 1.1.1.85). Catalysed by 3-isopropylmalate dehydrogenase: BCM27_14605, BCM27_16605.

Further reactions
  Pyruvate => Parapyruvate. Parapyruvate <=> 2 Pyruvate (R00008, EC 4.1.3.17). Catalysed by 4-hydroxy-4-methyl-2-oxoglutarate aldolase: BCM27_24975.
  Pyruvate => (S)-2-Acetolactate. (S)-2-Acetolactate + CO2 <=> 2 Pyruvate (R00226, EC 2.2.1.6). Catalysed by acetolactate synthase I/II/III large subunit: BCM27_02685, BCM27_12335, BCM27_16665, BCM27_23270; acetolactate synthase I/III small subunit: BCM27_16660.
  Itaconate <=> Itaconyl-CoA. ATP + Itaconate + CoA <=> ADP + Orthophosphate + Itaconyl-CoA (R02404, EC 6.2.1.5). Catalysed by succinyl-CoA synthetase alpha subunit: BCM27_07260; succinyl-CoA synthetase beta subunit: BCM27_07255.
  Itaconyl-CoA <=> Itaconate. Succinyl-CoA + Itaconate <=> Succinate + Itaconyl-CoA (R02407, EC 2.8.3.-). Catalysed by itaconate CoA-transferase: BCM27_23940.
  (3S)-Citramalyl-CoA <=> Itaconyl-CoA. (3S)-Citramalyl-CoA <=> Itaconyl-CoA + H2O (R02491, EC 4.2.1.56). Catalysed by itaconyl-CoA hydratase: BCM27_00330.
  (S)-2-Methylmalate <=> (3S)-Citramalyl-CoA. Succinyl-CoA + (S)-2-Methylmalate <=> Succinate + (3S)-Citramalyl-CoA (R03154, EC 2.8.3.22). Catalysed by itaconate CoA-transferase: BCM27_23940.
